Organism: Petunia axillaris
Source: MapMan bin assignment (PLAZA 5.0)

Genes assigned to this bin (1):
- Peaxi162Scf01622g00017

MapMan bin: Protein translocation > chloroplast > inner envelope Sec2 post-import insertion system > component SecY2
Identifier: 23.1.4.2
Parent bin: Protein translocation > chloroplast > inner envelope Sec2 post-import insertion system
